One subsystem of AGORA2 Bacteroides uniformis ERR1204038, a genome-scale metabolic model of Bacteroides uniformis ERR1204038, version 2.01: 4 reactions and 6 genes.

reaction | equation | compartment | EC | gene rule | PMID
8-amino-7-oxononanoate synthase | L-alanine + proton + Pimeloyl-CoA <=> 8-Amino-7-oxononanoate + Carbon dioxide + Coenzyme A | cytosol | 2.3.1.47 | ERR1204038.contigs.RAST.CDS.3236 or ERR1204038.contigs.RAST.CDS.3493 | -
adenosylmethionine-8-amino-7-oxononanoate transaminase | 8-Amino-7-oxononanoate + S-Adenosyl-L-methionine <=> S-Adenosyl-4-methylthio-2-oxobutanoate + 7,8-Diaminononanoate | cytosol | 2.6.1.62 | ERR1204038.contigs.RAST.CDS.3494 | -
dethiobiotin synthase | ATP + Carbon dioxide + 7,8-Diaminononanoate => ADP + Dethiobiotin + 3 proton + hydrogenphosphate | cytosol | 6.3.3.3 | ERR1204038.contigs.RAST.CDS.3490 | -
biotin-carboxyl-carrier-protein:carbon-dioxide ligase (ADP-forming) | Holocarboxylase (biotin covalent bound to Lys residue of apoC) + ATP + Bicarbonate => ADP + Carboxybiotin-carboxyl-carrier protein + proton + hydrogenphosphate | cytosol | - | unknown gene and ERR1204038.contigs.RAST.CDS.318 and unknown gene and ERR1204038.contigs.RAST.CDS.319 | -

Subsystem: Biotin metabolism